MapMan bin: Solute transport > carrier-mediated transport > MFS superfamily
Species: Actinidia chinensis
Database: MapMan bin assignment (PLAZA 5.0)
Identifier: 24.2.2
Parent bin: Solute transport > carrier-mediated transport
Child terms with annotated genes: Solute transport > carrier-mediated transport > MFS superfamily > SP family (52); Solute transport > carrier-mediated transport > MFS superfamily > nitrate transporter (NRT2) (5); Solute transport > carrier-mediated transport > MFS superfamily > N-acetylglucosamine transporter (NGT) (3); Solute transport > carrier-mediated transport > MFS superfamily > organic anion transporter (OATP) (3); Solute transport > carrier-mediated transport > MFS superfamily > iron-regulated metal cation transporter (FPN) (2); Solute transport > carrier-mediated transport > MFS superfamily > ATP:ADP antiporter (NTT) (3); Solute transport > carrier-mediated transport > MFS superfamily > molybdate anion transporter (MOT2) (6); Solute transport > carrier-mediated transport > MFS superfamily > anion transporter (Fabaceae-N70) (17); Solute transport > carrier-mediated transport > MFS superfamily > solute transporter (UNE2) (3); Solute transport > carrier-mediated transport > MFS superfamily > DHA-1 family (12); Solute transport > carrier-mediated transport > MFS superfamily > OCT family (6); Solute transport > carrier-mediated transport > MFS superfamily > sugar transporter (SUT/SUC) (11); Solute transport > carrier-mediated transport > MFS superfamily > small solute transporter (BT1) (10); Solute transport > carrier-mediated transport > MFS superfamily > phosphate transporter (PHT1) (11); Solute transport > carrier-mediated transport > MFS superfamily > phosphate transporter (PHT4) (13); Solute transport > carrier-mediated transport > MFS superfamily > organic phosphate/glycerol-3-phosphate permease (G3P) (7); Solute transport > carrier-mediated transport > MFS superfamily > anion transporter (NRT1/PTR) (96)

Solute transport > carrier-mediated transport > MFS superfamily > SP family (52):
- Actinidia01046
- Actinidia01567
- Actinidia01900
- Actinidia02043
- Actinidia02306
- Actinidia02520
- Actinidia04653
- Actinidia05568
- Actinidia05731
- Actinidia08542
- Actinidia08742
- Actinidia08994
- Actinidia09865
- Actinidia10318
- Actinidia10803
- Actinidia11047
- Actinidia12115
- Actinidia13597
- Actinidia13600
- Actinidia14519
- Actinidia15891
- Actinidia17823
- Actinidia20372
- Actinidia20389
- Actinidia20410
- Actinidia22539
- Actinidia23484
- Actinidia23486
- Actinidia23603
- Actinidia23996
- Actinidia24866
- Actinidia24980
- Actinidia25334
- Actinidia26293
- Actinidia26294
- Actinidia26315
- Actinidia26316
- Actinidia26327
- Actinidia26354
- Actinidia26676
- Actinidia26850
- Actinidia26990
- Actinidia27906
- Actinidia27907
- Actinidia27946
- Actinidia28752
- Actinidia35688
- Actinidia35967
- Actinidia36565
- Actinidia37908
- Actinidia40173
- Actinidia40175

Solute transport > carrier-mediated transport > MFS superfamily > nitrate transporter (NRT2) (5):
- Actinidia07165
- Actinidia08782
- Actinidia33336
- Actinidia35763
- Actinidia15070

Solute transport > carrier-mediated transport > MFS superfamily > N-acetylglucosamine transporter (NGT) (3):
Actinidia08713 Actinidia18690 Actinidia34284

Solute transport > carrier-mediated transport > MFS superfamily > organic anion transporter (OATP) (3):
Actinidia02417, Actinidia00330, Actinidia28013

Solute transport > carrier-mediated transport > MFS superfamily > iron-regulated metal cation transporter (FPN) (2):
Actinidia29061, Actinidia35517

Solute transport > carrier-mediated transport > MFS superfamily > ATP:ADP antiporter (NTT) (3):
- Actinidia01777
- Actinidia08820
- Actinidia15813

Solute transport > carrier-mediated transport > MFS superfamily > molybdate anion transporter (MOT2) (6):
Actinidia04168, Actinidia06129, Actinidia11997, Actinidia18671, Actinidia27290, Actinidia36443

Solute transport > carrier-mediated transport > MFS superfamily > anion transporter (Fabaceae-N70) (17):
- Actinidia04674
- Actinidia04934
- Actinidia05899
- Actinidia06736
- Actinidia07181
- Actinidia08953
- Actinidia18174
- Actinidia18224
- Actinidia20503
- Actinidia21592
- Actinidia23853
- Actinidia34483
- Actinidia34974
- Actinidia36816
- Actinidia37669
- Actinidia38690
- Actinidia38691

Solute transport > carrier-mediated transport > MFS superfamily > solute transporter (UNE2) (3):
- Actinidia29584
- Actinidia28165
- Actinidia19161

Solute transport > carrier-mediated transport > MFS superfamily > DHA-1 family (12):
Actinidia02052, Actinidia05232, Actinidia12706, Actinidia14508, Actinidia18034, Actinidia20532, Actinidia27411, Actinidia29771, Actinidia31099, Actinidia32802, Actinidia34717, Actinidia37956

Solute transport > carrier-mediated transport > MFS superfamily > OCT family (6):
Actinidia10698 Actinidia18875 Actinidia29987 Actinidia31120 Actinidia35415 Actinidia38541

Solute transport > carrier-mediated transport > MFS superfamily > sugar transporter (SUT/SUC) (11):
Actinidia08221, Actinidia10253, Actinidia19269, Actinidia19600, Actinidia19861, Actinidia23319, Actinidia23325, Actinidia23328, Actinidia29644, Actinidia31198, Actinidia33781

Solute transport > carrier-mediated transport > MFS superfamily > small solute transporter (BT1) (10):
Actinidia14136, Actinidia23522, Actinidia10724, Actinidia35334, Actinidia22284, Actinidia40139, Actinidia35936, Actinidia33803, Actinidia04558, Actinidia10723

Solute transport > carrier-mediated transport > MFS superfamily > phosphate transporter (PHT1) (11):
- Actinidia01848
- Actinidia01849
- Actinidia04448
- Actinidia04449
- Actinidia08624
- Actinidia15520
- Actinidia17071
- Actinidia23066
- Actinidia31639
- Actinidia34191
- Actinidia34194

Solute transport > carrier-mediated transport > MFS superfamily > phosphate transporter (PHT4) (13):
- Actinidia01115
- Actinidia10038
- Actinidia24151
- Actinidia23895
- Actinidia26362
- Actinidia26329
- Actinidia01114
- Actinidia20896
- Actinidia07189
- Actinidia05345
- Actinidia34450
- Actinidia25140
- Actinidia01116

Solute transport > carrier-mediated transport > MFS superfamily > organic phosphate/glycerol-3-phosphate permease (G3P) (7):
- Actinidia24698
- Actinidia04241
- Actinidia31500
- Actinidia25902
- Actinidia21915
- Actinidia10856
- Actinidia31783

Solute transport > carrier-mediated transport > MFS superfamily > anion transporter (NRT1/PTR) (96):
- Actinidia00149
- Actinidia01104
- Actinidia01105
- Actinidia01120
- Actinidia01121
- Actinidia01128
- Actinidia01129
- Actinidia01559
- Actinidia02112
- Actinidia03388
- Actinidia04022
- Actinidia04927
- Actinidia05332
- Actinidia05336
- Actinidia05341
- Actinidia05350
- Actinidia05351
- Actinidia05804
- Actinidia06238
- Actinidia06307
- Actinidia06313
- Actinidia06868
- Actinidia06987
- Actinidia07101
- Actinidia07102
- Actinidia08385
- Actinidia08402
- Actinidia09226
- Actinidia10160
- Actinidia11697
- Actinidia11739
- Actinidia13163
- Actinidia13325
- Actinidia13326
- Actinidia13327
- Actinidia13736
- Actinidia13777
- Actinidia13819
- Actinidia14442
- Actinidia14443
- Actinidia14616
- Actinidia14670
- Actinidia14822
- Actinidia14881
- Actinidia15375
- Actinidia15682
- Actinidia15736
- Actinidia15952
- Actinidia16068
- Actinidia16283
- Actinidia16284
- Actinidia16644
- Actinidia17698
- Actinidia17732
- Actinidia18445
- Actinidia18856
- Actinidia19853
- Actinidia20394
- Actinidia21690
- Actinidia21992
- Actinidia22595
- Actinidia24067
- Actinidia27489
- Actinidia29127
- Actinidia29128
- Actinidia29171
- Actinidia29743
- Actinidia30137
- Actinidia30265
- Actinidia30266
- Actinidia30581
- Actinidia30969
- Actinidia31170
- Actinidia31171
- Actinidia31178
- Actinidia33885
- Actinidia33978
- Actinidia34048
- Actinidia34803
- Actinidia34804
- Actinidia35612
- Actinidia35809
- Actinidia36058
- Actinidia37480
- Actinidia37481
- Actinidia37540
- Actinidia37658
- Actinidia37662
- Actinidia37871
- Actinidia38192
- Actinidia38195
- Actinidia38832
- Actinidia39152
- Actinidia39382
- Actinidia39921
- Actinidia40467
